Biotin biosynthesis in Luteimonas wenzhouensis

Class: Cofactor biosynthesis. Proteins placed by automatic annotation (unreviewed entries).

Sub-pathway: 7,8-diaminononanoate from 8-amino-7-oxononanoate (SAM route)
Step 1 of 1: adenosylmethionine--8-amino-7-oxononanoate transaminase (EC 2.6.1.62). Genes: bioA (FQY79_02365, A0A5C5U7R6)
  (8S)-8-amino-7-oxononanoate + S-adenosyl-L-methionine = S-adenosyl-4-methylsulfanyl-2-oxobutanoate + (7R,8S)-7,8-diammoniononanoate [RHEA:16861]

Sub-pathway: biotin from 7,8-diaminononanoate
Step 1 of 2: dethiobiotin synthase (EC 6.3.3.3). Genes: bioD (FQY79_06585, A0A5C5U232)
  (7R,8S)-7,8-diammoniononanoate + CO2 + ATP = (4R,5S)-dethiobiotin + ADP + phosphate + 3 H(+) [RHEA:15805]
Step 2 of 2: biotin synthase (EC 2.8.1.6). Genes: bioB (FQY79_11490, A0A5C5TW67)
  (4R,5S)-dethiobiotin + (sulfur carrier)-SH + 2 reduced [2Fe-2S]-[ferredoxin] + 2 S-adenosyl-L-methionine = (sulfur carrier)-H + biotin + 2 5'-deoxyadenosine + 2 L-methionine + 2 oxidized [2Fe-2S]-[ferredoxin] [RHEA:22060]

Not placed at a step:
Member: malonyl-[acyl-carrier protein] O-methyltransferase (EC 2.1.1.197). Genes: bioC (FQY79_11510, A0A5C5TWE3)
  malonyl-[ACP] + S-adenosyl-L-methionine = malonyl-[ACP] methyl ester + S-adenosyl-L-homocysteine [RHEA:17105]
Member: 8-amino-7-oxononanoate synthase (EC 2.3.1.47). Genes: bioF (FQY79_11495, A0A5C5TWA7)
  6-carboxyhexanoyl-[ACP] + L-alanine + H(+) = (8S)-8-amino-7-oxononanoate + holo-[ACP] + CO2 [RHEA:42288]
Member: pimeloyl-[acyl-carrier protein] methyl ester esterase (EC 3.1.1.85). Genes: bioH (FQY79_11505, A0A5C5TWF4)
  6-carboxyhexanoyl-[ACP] methyl ester + H2O = 6-carboxyhexanoyl-[ACP] + methanol + H(+) [RHEA:42700]
